A KEGG organism pathway
Organism: Phaenicophaeus curvirostris (chestnut-breasted malkoha) (Eukaryotes > Animals > Birds > other Neoaves)
Derived from the reference map by orthology, which does not show that the pathway is active here.
Only part of this genome's gene assignments is listed here.

Interactions and regulation (reference wiring, genes placed by orthology)
- PLCB1/PLCB4/138720816 [PLCB] is linked to PRKCA/PRKCB/PRKCG via Diacylglycerol.
- L-Glutamate is linked to GRM5, GRM2 group (GRM2, GRM3, GRM4, GRM7, 138734799 [GRM6]), GRIN2A/GRIN2C, GRIA2/GRIA3/GRIA4, GRIK1 group (GRIK1, GRIK2, GRIK3, GRIK4, GRIK5, 138717798 [GRIK2]) and SLC1A3/SLC1A7/138731832 [SLC1A7] (relation type not given).
- GRM5 activates GNAS.
- GNAS activates ADCY1 group (ADCY1, ADCY2, ADCY3, ADCY5, ADCY6, ADCY7, ADCY8, ADCY9).
- ADCY1 group is linked to PRKACB via 3',5'-Cyclic AMP.
- GRM2 group activates GNB5 group (GNB5, GNAI2, GNAI3, GNAI1, GNB1, GNG3, GNG4, GNG5, GNG7, GNG10, 138721989 [GNG11]).
- GNB5 group inhibits ADCY1 group.
- Calcium cation/Sodium cation is linked to GRIN2A/GRIN2C (relation type not given).
- Sodium cation is linked to GRIA2/GRIA3/GRIA4 (relation type not given).
- L-Adrenaline/L-Noradrenaline is linked to ADRA1D/ADRA1B/ADRA1A, ADRB1, ADRA2A/ADRA2B/ADRA2C and SLC6A2 (relation type not given).
- ADRA1D/ADRA1B/ADRA1A activates GNA11.
- GNA11 activates PLCB1/PLCB4/138720816 [PLCB].
- ADRA2A/ADRA2B/ADRA2C activates GNB5 group.
- ADRB1 activates GNAS.
- L-Adrenaline/L-Noradrenaline is linked to SLC18A2/SLC18A1 (relation type not given).
- Sodium cation/Calcium cation is linked to GRIK1 group (relation type not given).
- L-Glutamate is linked to SLC17A8/SLC17A6 (relation type not given).
- Histamine is linked to HRH1 and HRH2/138719628 [HRH2] (relation type not given).
- HRH2/138719628 [HRH2] activates GNAS.
- HRH1 activates GNA11.
- Histamine is linked to SLC18A2/SLC18A1 (relation type not given).
- 4-Aminobutanoate is linked to GABRA2 group (GABRA2, GABRA4, GABRA6, GABRA1, GABRA5, GABRB2, GABRB3, GABRD, GABRG1, GABRG2, GABRG3, GABRP, 138726036 [GABRA], 138724208 [GABRP], 138726010 [GABRQ]) and 138722430 [SLC6A13] (relation type not given).
- Glycine is linked to GLRA1/GLRA3 and SLC6A5/SLC6A9 (relation type not given).
- Cl- is linked to GLRA1/GLRA3 (relation type not given).
- 4-Aminobutanoate is linked to SLC32A1/138717349 [SLC32A] (relation type not given).
- ATP/ADP/UTP is linked to P2RY1/P2RY2/P2RY4 (relation type not given).
- P2RY1/P2RY2/P2RY4 activates GNA11.
- Acetylcholine is linked to CHRM3/CHRM5, CHRM2 and CHRNA3 group (CHRNA3, CHRNA4, CHRFAM7A, CHRNB2, CHRNB4, 138733027 [CHRNA7]) (relation type not given).
- CHRM2 activates GNB5 group.
- CHRM3/CHRM5 activates GNA11.
- Glycine is linked to SLC32A1/138717349 [SLC32A] (relation type not given).
- ADP/UDP-glucose is linked to P2RY12 (relation type not given).
- P2RY12 activates GNB5 group.
- ATP is linked to P2RX4/P2RX5 (relation type not given).
- ATP is linked to ADORA1 (relation type not given).
- ADORA1 activates GNAS.
- Adenosine is linked to ADORA2A/ADORA2B (relation type not given).
- ADORA2A/ADORA2B activates GNB5 group.
- Sodium cation/Calcium cation is linked to P2RX4/P2RX5 (relation type not given).
- ACHE is linked to CHAT via Choline.
- Sodium cation/Calcium cation is linked to CHRNA3 group (relation type not given).
- POMC activates MC4R.
- MC4R activates GNAS.
- Dopamine is linked to DRD1, DRD5 and DRD2/DRD3 (relation type not given).
- DRD2/DRD3 activates GNB5 group.
- GNB5 group inhibits ADCY5.
- DRD5 activates GNAL/GNAS.
- GNAL/GNAS activates ADCY5.
- ADCY5 is linked to PRKACB via 3',5'-Cyclic AMP.
- Dopamine is linked to SLC18A2/SLC18A1 (relation type not given).
- AGRP inhibits MC4R.
- POMC activates OPRD1/OPRK1/OPRM1.
- OPRD1/OPRK1/OPRM1 activates GNB5 group.
- PDYN activates OPRD1/OPRK1/OPRM1.
- Serotonin is linked to HTR2B/HTR2C/HTR2A, HTR6/HTR7/138720365 [HTR7], HTR1E group (HTR1E, HTR1B, HTR1F, HTR1D, HTR1A, HTR5A, 138722924 [HTR5]) and SLC6A4/138727877 [SLC6A4] (relation type not given).
- HTR1E group activates GNB5 group.
- HTR6/HTR7/138720365 [HTR7] activates GNAS.
- HTR2B/HTR2C/HTR2A activates GNA11.
- Serotonin is linked to SLC18A2/SLC18A1 (relation type not given).

Genes
- CHAT (138723910): choline O-acetyltransferase [K00623; EC 2.3.1.6]
- ACHE (138735036): acetylcholinesterase [K01049; EC 3.1.1.7]
- PRKCA (138728871): classical protein kinase C alpha type [K02677; EC 2.7.11.13]
- CHRM2 (138721714): muscarinic acetylcholine receptor M2 [K04130]
- CHRM3 (138718123): muscarinic acetylcholine receptor M3 [K04131]
- CHRM5 (138721302): muscarinic acetylcholine receptor M5 [K04133]
- ADRA1A (138731587): adrenergic receptor alpha-1A [K04135]
- ADRA1B (138727344): adrenergic receptor alpha-1B [K04136]
- ADRA1D (138720435): adrenergic receptor alpha-1D [K04137]
- ADRA2A (138723997): adrenergic receptor alpha-2A [K04138]
- ADRA2B (138731457): adrenergic receptor alpha-2B [K04139]
- ADRA2C (138720399): adrenergic receptor alpha-2C [K04140]
- ADRB1 (138724163): adrenergic receptor beta-1 [K04141]
- DRD1 (138727028): dopamine receptor D1 [K04144]
- DRD2 (138730796): dopamine receptor D2 [K04145]
- DRD3 (138726083): dopamine receptor D3 [K04146]
- HRH1 (138725153): histamine receptor H1 [K04149]
- 138719628: histamine receptor H2 [K04150]
- HRH2 (138726934): histamine receptor H2 [K04150]
- HTR1E (138717623): 5-hydroxytryptamine receptor 1 [K04153]
- HTR1B (138717681): 5-hydroxytryptamine receptor 1 [K04153]
- HTR1F (138727517): 5-hydroxytryptamine receptor 1 [K04153]
- HTR1D (138730175): 5-hydroxytryptamine receptor 1 [K04153]
- HTR1A (138733188): 5-hydroxytryptamine receptor 1 [K04153]
- HTR2B (138724657): 5-hydroxytryptamine receptor 2 [K04157]
- HTR2C (138726047): 5-hydroxytryptamine receptor 2 [K04157]
- HTR2A (138733967): 5-hydroxytryptamine receptor 2 [K04157]
- HTR5A (138722362): 5-hydroxytryptamine receptor 5 [K04161]
- 138722924: 5-hydroxytryptamine receptor 5 [K04161]
- HTR6 (138729953): 5-hydroxytryptamine receptor 6 [K04162]
- 138720365: 5-hydroxytryptamine receptor 7 [K04163]
- HTR7 (138724258): 5-hydroxytryptamine receptor 7 [K04163]
- MC4R (138718572): melanocortin 4 receptor [K04202]
- OPRD1 (138730181): delta-type opioid receptor [K04213]
- OPRK1 (138718599): kappa-type opioid receptor [K04214]
- OPRM1 (138717991): mu-type opioid receptor [K04215]
- ADORA1 (138730460): adenosine receptor A1 [K04265]
- ADORA2A (138727861): adenosine receptor A2a [K04266]
- ADORA2B (138729524): adenosine receptor A2b [K04267]
- P2RY2 (138735381): P2Y purinoceptor 2 [K04269]
- P2RY1 (138724881): P2Y purinoceptor 1 [K04270]
- P2RY4 (138726030): P2Y purinoceptor 4 [K04271]
- P2RY12 (138724886): P2Y purinoceptor 12 [K04298]
- PRKACB (138723583): protein kinase A [K04345; EC 2.7.11.11]
- GNB1 (138730030): guanine nucleotide-binding protein G(I)/G(S)/G(T) subunit beta-1 [K04536]
- GNB5 (138725437): guanine nucleotide-binding protein subunit beta-5 [K04539]
- GNG3 (138734598): guanine nucleotide-binding protein G(I)/G(S)/G(O) subunit gamma-3 [K04540]
- GNG4 (138718114): guanine nucleotide-binding protein G(I)/G(S)/G(O) subunit gamma-4 [K04541]
- GNG5 (138723607): guanine nucleotide-binding protein G(I)/G(S)/G(O) subunit gamma-5 [K04542]
- GNG7 (138731953): guanine nucleotide-binding protein G(I)/G(S)/G(O) subunit gamma-7 [K04543]
- GNG10 (138733425): guanine nucleotide-binding protein G(I)/G(S)/G(O) subunit gamma-10 [K04545]
- 138721989: guanine nucleotide-binding protein G(I)/G(S)/G(O) subunit gamma-11 [K04546]
- GRM5 (138735367): metabotropic glutamate receptor 5 [K04604]
- GRM2 (138724984): metabotropic glutamate receptor 2 [K04605]
- GRM3 (138729481): metabotropic glutamate receptor 3 [K04606]
- GRM4 (138730625): metabotropic glutamate receptor 4 [K04607]
- 138734799: metabotropic glutamate receptor 6 [K04608]
- GRM7 (138725258): metabotropic glutamate receptor 7 [K04609]
- GNAI2 (138725059): guanine nucleotide-binding protein G(i) subunit alpha [K04630]
- GNAI3 (138730517): guanine nucleotide-binding protein G(i) subunit alpha [K04630]
- GNAI1 (138731483): guanine nucleotide-binding protein G(i) subunit alpha [K04630]
- GNAS (138728484): guanine nucleotide-binding protein G(s) subunit alpha [K04632]
- GNAL (138718999): guanine nucleotide-binding protein G(olf) subunit alpha [K04633]
- GNA11 (138731882): guanine nucleotide-binding protein subunit alpha-11 [K04635]
- CHRNA3 (138725728): nicotinic acetylcholine receptor alpha-3 [K04805]
- CHRNA4 (138728531): nicotinic acetylcholine receptor alpha-4 [K04806]
- CHRFAM7A (138725465): nicotinic acetylcholine receptor alpha-7 [K04809]
- 138733027: nicotinic acetylcholine receptor alpha-7 [K04809]
- CHRNB2 (138732257): nicotinic acetylcholine receptor beta-2 [K04813]
- CHRNB4 (138725729): nicotinic acetylcholine receptor beta-4 [K04815]
- SLC6A2 (138726407): solute carrier family 6 (neurotransmitter transporter, noradrenalin) member 2 [K05035]
- 138727877: solute carrier family 6 (neurotransmitter transporter, serotonin) member 4 [K05037]
- SLC6A4 (138729555): solute carrier family 6 (neurotransmitter transporter, serotonin) member 4 [K05037]
- SLC6A5 (138720635): solute carrier family 6 (neurotransmitter transporter, glycine) member 5/9 [K05038]
- SLC6A9 (138723661): solute carrier family 6 (neurotransmitter transporter, glycine) member 5/9 [K05038]
- 138722430: solute carrier family 6 (neurotransmitter transporter, GABA) member 13 [K05046]
- GABRA2 (138720170): gamma-aminobutyric acid receptor subunit alpha [K05175]
- GABRA4 (138720175): gamma-aminobutyric acid receptor subunit alpha [K05175]
- 138726036: gamma-aminobutyric acid receptor subunit alpha [K05175]
- GABRA6 (138726896): gamma-aminobutyric acid receptor subunit alpha [K05175]
- GABRA1 (138726897): gamma-aminobutyric acid receptor subunit alpha [K05175]
- GABRA5 (138730686): gamma-aminobutyric acid receptor subunit alpha [K05175]
- GABRB2 (138726895): gamma-aminobutyric acid receptor subunit beta [K05181]
- GABRB3 (138730676): gamma-aminobutyric acid receptor subunit beta [K05181]
- GABRD (138729959): gamma-aminobutyric acid receptor subunit delta [K05184]
- GABRG1 (138720177): gamma-aminobutyric acid receptor subunit gamma [K05186]
- GABRG2 (138726939): gamma-aminobutyric acid receptor subunit gamma [K05186]
- GABRG3 (138730690): gamma-aminobutyric acid receptor subunit gamma [K05186]
- 138724208: gamma-aminobutyric acid receptor subunit pi [K05189]
- GABRP (138726886): gamma-aminobutyric acid receptor subunit pi [K05189]
- 138726010: gamma-aminobutyric acid receptor subunit theta [K05192]
- GLRA1 (138726948): glycine receptor alpha-1 [K05193]
- GLRA3 (138720035): glycine receptor alpha-3 [K05195]
- GRIA2 (138720075): glutamate receptor 2 [K05198]
- GRIA3 (138725972): glutamate receptor 3 [K05199]
- GRIA4 (138735446): glutamate receptor 4 [K05200]
- GRIK1 (138728002): glutamate receptor, ionotropic kainate 1 [K05201]
- GRIK2 (138717596): glutamate receptor, ionotropic kainate 2 [K05202]
- 138717798: glutamate receptor, ionotropic kainate 2 [K05202]
- GRIK3 (138730288): glutamate receptor, ionotropic kainate 3 [K05203]
- GRIK4 (138730892): glutamate receptor, ionotropic kainate 4 [K05204]
- GRIK5 (138734963): glutamate receptor, ionotropic kainate 5 [K05205]
- GRIN2A (138727745): glutamate receptor ionotropic, NMDA 2A [K05209]
- GRIN2C (138728900): glutamate receptor ionotropic, NMDA 2C [K05211]
- P2RX4 (138728127): P2X purinoceptor 4 [K05218]
- P2RX5 (138729478): P2X purinoceptor 5 [K05219]
- POMC (138717274): proopiomelanocortin [K05228]
- AGRP (138726645): agouti related protein [K05231]
- TAC1 (138721680): tachykinin 1 [K05239]
- SLC1A3 (138733151): solute carrier family 1 (glial high affinity glutamate transporter), member 3 [K05614]
- SLC1A7 (138723782): solute carrier family 1 (glutamate transporter), member 7 [K05618]
- 138731832: solute carrier family 1 (glutamate transporter), member 7 [K05618]
- DRD5 (138719613): dopamine receptor D5 [K05840]
- PLCB1 (138717007): phosphatidylinositol phospholipase C, beta [K05858; EC 3.1.4.11]
- PLCB4 (138717008): phosphatidylinositol phospholipase C, beta [K05858; EC 3.1.4.11]
- 138720816: phosphatidylinositol phospholipase C, beta [K05858; EC 3.1.4.11]
- ADCY1 (138722023): adenylate cyclase 1 [K08041; EC 4.6.1.1]
- ADCY2 (138718828): adenylate cyclase 2 [K08042; EC 4.6.1.1]
- ADCY3 (138717224): adenylate cyclase 3 [K08043; EC 4.6.1.1]
- ADCY5 (138722809): adenylate cyclase 5 [K08045; EC 4.6.1.1]
- ADCY6 (138732842): adenylate cyclase 6 [K08046; EC 4.6.1.1]
- ADCY7 (138726749): adenylate cyclase 7 [K08047; EC 4.6.1.1]
- ADCY8 (138719401): adenylate cyclase 8 [K08048; EC 4.6.1.1]
- ADCY9 (138727546): adenylate cyclase 9 [K08049; EC 4.6.1.1]
- SLC18A2 (138724054): MFS transporter, DHA1 family, solute carrier family 18 (vesicular amine transporter), member A1/2 [K08155]
- SLC18A1 (138731581): MFS transporter, DHA1 family, solute carrier family 18 (vesicular amine transporter), member A1/2 [K08155]
- SLC17A8 (138716639): MFS transporter, ACS family, solute carrier family 17 (sodium-dependent inorganic phosphate cotransporter), member 6/7/8 [K12302]
- SLC17A6 (138720961): MFS transporter, ACS family, solute carrier family 17 (sodium-dependent inorganic phosphate cotransporter), member 6/7/8 [K12302]
- 138717349: solute carrier family 32 (vesicular inhibitory amino acid transporter) [K15015]
- SLC32A1 (138728358): solute carrier family 32 (vesicular inhibitory amino acid transporter) [K15015]
- PDYN (138728442): proenkephalin B (prodynorphin) [K15840]
- PRKCB (138727509): classical protein kinase C beta type [K19662; EC 2.7.11.13]
- PRKCG (138734947): classical protein kinase C gamma type [K19663; EC 2.7.11.13]

Name of this pathway: Neuroactive ligand signaling - Phaenicophaeus curvirostris (chestnut-breasted malkoha)
KEGG pathway pcur04082
Class: Environmental Information Processing > Signaling molecules and interaction

Neuroactive ligand signaling is a process where receptors and ligands on the cell membrane initiate intracellular signaling pathways. It plays a crucial role in the development of various brain disorders.
